Phytohormone action > signalling peptides > CRP (cysteine-rich-peptide) category > GASA/GAST-peptide activity
Sorghum bicolor, MapMan bin assignment (PLAZA 5.0)

Identifier: 11.10.2.1
Parent bin: Phytohormone action > signalling peptides > CRP (cysteine-rich-peptide) category
Child terms with annotated genes: Phytohormone action > signalling peptides > CRP (cysteine-rich-peptide) category > GASA/GAST-peptide activity > GASA-precursor polypeptide (13)

Phytohormone action > signalling peptides > CRP (cysteine-rich-peptide) category > GASA/GAST-peptide activity > GASA-precursor polypeptide (13):
- LOC8058386 (peamaclein)
- LOC8058507 (snakin-2)
- LOC8060247 (gibberellin-regulated protein 6)
- LOC8064511 (peamaclein)
- LOC8065781 (gibberellin-regulated protein 5)
- LOC8069240 (gibberellin-regulated protein 2)
- LOC8071304 (gibberellin-regulated protein 5)
- LOC8073449 (snakin-2)
- LOC8077934 (protein GAST1)
- LOC8085079 (snakin-2)
- LOC8085856 (gibberellin-regulated protein 1)
- LOC8085910 (peamaclein)
- Sobic.001G274300
